1-deoxy-D-xylulose 5-phosphate biosynthesis in Dorea longicatena

Class: Metabolic intermediate biosynthesis. Proteins placed by automatic annotation (unreviewed entries).

Sub-pathway: 1-deoxy-D-xylulose 5-phosphate from D-glyceraldehyde 3-phosphate and pyruvate
Step 1 of 1: 1-deoxy-D-xylulose-5-phosphate synthase (EC 2.2.1.7). Genes: dxs (DW265_00955, A0A414T3R9)
  D-glyceraldehyde 3-phosphate + pyruvate + H(+) = 1-deoxy-D-xylulose 5-phosphate + CO2 [RHEA:12605]

Not placed at a step:
Other members. Genes: DW265_10350 (A0A414ST47)
